Organism: Winkia neuii UMB0125, genome GCF_002860645.2 (Actinomycetota); 1 of 37 orthologous groups of one pathway present.

- YopM, Type III secretion system effector YopM, contains leucine-rich repeats (COG4886): CYJ20_RS06330 (WP_048706503.1, 871 aa)
Not found in this genome: FlgN (COG3418), MltE (COG0741), LcrH (COG6021), LcrQ (COG6030), SctA (COG6009), SctB (COG6010), SctD (COG6011), SctE (COG5613), SctF (COG6012), SctG (COG3126), SctI (COG6013), SctJ (COG4669), SctK (COG6014), SctL (COG1317), SctN (COG1157), SctO (COG6015), SctP (COG6016), SctQ (COG1886), SctR (COG4790), SctS (COG4794), SctT (COG4791), SctU (COG4792), SctV (COG4789), SctW (COG6017), SycN (COG6023), TyeA (COG6024), YlqH (COG2257), YopE (COG6025), YopH (COG5599), YopP (COG6026), YopR (COG6028), YopT (COG6029), YscB (COG6020), YscE (COG6019), YscG (COG6018), YscX (COG6022)

Pathway or system: Type III secretion system.
